S-adenosyl-L-methionine biosynthesis in Aspergillus cristatus

Class: Amino-acid biosynthesis. Proteins placed by automatic annotation (unreviewed entries).

Sub-pathway: S-adenosyl-L-methionine from L-methionine
Step 1 of 1: methionine adenosyltransferase (EC 2.5.1.6). Genes: SI65_02810 (A0A1E3BNM2)
  L-methionine + ATP + H2O = S-adenosyl-L-methionine + phosphate + diphosphate [RHEA:21080]

Not placed at a step:
Other members. Genes: SI65_04291 (A0A1E3BJZ9)
